Adenosylcobalamin biosynthesis in Chryseobacterium piscicola

Class: Cofactor biosynthesis. Proteins placed by automatic annotation (unreviewed entries).

Sub-pathway: adenosylcobalamin from cob(II)yrinate a,c-diamide
Step 2 of 7: corrinoid adenosyltransferase (EC 2.5.1.17). Genes: B0A70_13965 (A0A1N7NLQ1)
  2 cob(II)yrinate a,c diamide + reduced [electron-transfer flavoprotein] + 2 ATP = 2 adenosylcob(III)yrinate a,c-diamide + 2 triphosphate + oxidized [electron-transfer flavoprotein] + 3 H(+) [RHEA:11528]
  2 cob(II)alamin + reduced [electron-transfer flavoprotein] + 2 ATP = 2 adenosylcob(III)alamin + 2 triphosphate + oxidized [electron-transfer flavoprotein] + 3 H(+) [RHEA:28671]
